# Photosynthesis > photophosphorylation > photosystem II > photosynthetic acclimation > non-photochemical quenching (NPQ) > qE/qZ-type quenching > xanthophyll cycle

Organism: Chenopodium quinoa
Source: MapMan bin assignment (MapMan store resource 546)

Photosynthesis > photophosphorylation > photosystem II > photosynthetic acclimation > non-photochemical quenching (NPQ) > qE/qZ-type quenching > xanthophyll cycle > violaxanthin de-epoxidase (VDE) (2):
aur62000660-ra, aur62005294-ra

Photosynthesis > photophosphorylation > photosystem II > photosynthetic acclimation > non-photochemical quenching (NPQ) > qE/qZ-type quenching > xanthophyll cycle > zeaxanthin epoxidase (ZEP) (2):
aur62001926-ra, aur62003884-ra

Identifier: 1.1.1.5.3.1.2
Parent bin: Photosynthesis > photophosphorylation > photosystem II > photosynthetic acclimation > non-photochemical quenching (NPQ) > qE/qZ-type quenching
Child terms with annotated genes: Photosynthesis > photophosphorylation > photosystem II > photosynthetic acclimation > non-photochemical quenching (NPQ) > qE/qZ-type quenching > xanthophyll cycle > violaxanthin de-epoxidase (VDE) (2); Photosynthesis > photophosphorylation > photosystem II > photosynthetic acclimation > non-photochemical quenching (NPQ) > qE/qZ-type quenching > xanthophyll cycle > zeaxanthin epoxidase (ZEP) (2)
